phosphatidylglycerol biosynthesis I (plastidic)

Organism: Zea mays CML333
Source: MaizeGDB_E2P2_CML333 E2P2 pathway table (computationally predicted pathway/genome database)

Reactions in order:
[CDP-diacylglycerol biosynthesis II]
1. glycerone phosphate + NAD(P)H + H+ => sn-glycerol 3-phosphate + NAD(P)+ (EC 1.1.1.94; GLYC3PDEHYDROGBIOSYN-RXN)
   no enzyme is linked to this step in the database
2. an acyl-[acyl-carrier protein] + sn-glycerol 3-phosphate => a 2-lysophosphatidate + a soluble [acyl-carrier protein] (EC 2.3.1.15; RXN-10462)
   enzyme: glycerol-3-phosphate 1-O-acyltransferase, encoded by Zm00026ab005260, Zm00026ab024620, Zm00026ab048300, Zm00026ab056630, Zm00026ab063560, Zm00026ab115710, Zm00026ab127940, Zm00026ab137350, Zm00026ab148380, Zm00026ab160160, Zm00026ab174930, Zm00026ab227370, Zm00026ab292670, Zm00026ab327030, Zm00026ab351160, Zm00026ab354680, Zm00026ab362280, Zm00026ab398540
3. a 2-lysophosphatidate + an acyl-[acyl-carrier protein] => a phosphatidate + a soluble [acyl-carrier protein] (EC 2.3.1.51; 1-ACYLGLYCEROL-3-P-ACYLTRANSFER-RXN)
   enzyme: 1-acylglycerol-3-phosphate O-acyltransferase, encoded by Zm00026ab102890, Zm00026ab114940, Zm00026ab152330, Zm00026ab167460, Zm00026ab223440, Zm00026ab264000, Zm00026ab295130
4. CTP + a phosphatidate + H+ => a CDP-diacylglycerol + diphosphate (EC 2.7.7.41; CDPDIGLYSYN-RXN)
   enzyme: phosphatidate cytidylyltransferase, encoded by Zm00026ab098000, Zm00026ab151780, Zm00026ab153570, Zm00026ab203810, Zm00026ab211170, Zm00026ab233350, Zm00026ab283630, Zm00026ab373420
5. a CDP-diacylglycerol + sn-glycerol 3-phosphate => CMP + a phosphatidylglycerophosphate + H+ (EC 2.7.8.5; PHOSPHAGLYPSYN-RXN)
   enzyme: CDP-diacylglycerol--glycerol-3-phosphate 1-phosphatidyltransferase, encoded by Zm00026ab151870
6. a phosphatidylglycerophosphate + H2O => a phosphatidylglycerol + phosphate (EC 3.1.3.27; PGPPHOSPHA-RXN)
   enzyme: phosphatidylglycerophosphatase, encoded by Zm00026ab151650

Genes (35): Zm00026ab005260, Zm00026ab024620, Zm00026ab048300, Zm00026ab056630, Zm00026ab063560, Zm00026ab115710, Zm00026ab127940, Zm00026ab137350, Zm00026ab148380, Zm00026ab160160, Zm00026ab174930, Zm00026ab227370, Zm00026ab292670, Zm00026ab327030, Zm00026ab351160, Zm00026ab354680, Zm00026ab362280, Zm00026ab398540, Zm00026ab102890, Zm00026ab114940, Zm00026ab152330, Zm00026ab167460, Zm00026ab223440, Zm00026ab264000, Zm00026ab295130, Zm00026ab098000, Zm00026ab151780, Zm00026ab153570, Zm00026ab203810, Zm00026ab211170, Zm00026ab233350, Zm00026ab283630, Zm00026ab373420, Zm00026ab151870, Zm00026ab151650

Identifier: PWY4FS-7
Pathway class: Phosphatidylglycerol Biosynthesis
Sub-pathways: CDP-diacylglycerol biosynthesis II
Evidence in the reference record: computational

Summary (from the reference record of this pathway):
This pathway occurs in the plastid. Plastid envelop and thylakoid membranes are predominated by glycolipids. Phosphatidylglycerol is the the only phospholipid found in chloroplast thylakoids, and is critical for the structural and functional integrity of the thylakoid membranes. In this pathway, phosphatidylglycerol is assembled de novo from the newly synthesized fatty acids (acyl-ACPs) within the plastid. It is also referred as the prokaryotic pathway. In Arabidopsis, this pathway accounts for about 85% of phosphatidylglycerol in the plastid.
